Riboflavin biosynthesis in Flavobacterium terrae

Class: Cofactor biosynthesis. Proteins placed by automatic annotation (unreviewed entries).

Sub-pathway: 2-hydroxy-3-oxobutyl phosphate from D-ribulose 5-phosphate
Step 1 of 1: 3,4-dihydroxy-2-butanone-4-phosphate synthase (EC 4.1.99.12). Genes: ribB (SAMN05444363_1945, A0A1M6ET97)
  D-ribulose 5-phosphate = (2S)-2-hydroxy-3-oxobutyl phosphate + formate + H(+) [RHEA:18457]

Sub-pathway: 5-amino-6-(D-ribitylamino)uracil from GTP
Step 2 of 4: diaminohydroxyphosphoribosylaminopyrimidine deaminase (EC 3.5.4.26); 5-amino-6-(5-phosphoribosylamino)uracil reductase (EC 1.1.1.193). Genes: SAMN05444363_1408 (A0A1M6DEP7)
  2,5-diamino-6-hydroxy-4-(5-phosphoribosylamino)-pyrimidine + H2O + H(+) = 5-amino-6-(5-phospho-D-ribosylamino)uracil + NH4(+) [RHEA:21868]
  5-amino-6-(5-phospho-D-ribitylamino)uracil + NADP(+) = 5-amino-6-(5-phospho-D-ribosylamino)uracil + NADPH + H(+) [RHEA:17845]

Sub-pathway: riboflavin from 2-hydroxy-3-oxobutyl phosphate and 5-amino-6-(D-ribitylamino)uracil
Step 1 of 2: 6,7-dimethyl-8-ribityllumazine synthase (EC 2.5.1.78). Genes: ribH (SAMN05444363_1276, A0A1M6D6J8)
  (2S)-2-hydroxy-3-oxobutyl phosphate + 5-amino-6-(D-ribitylamino)uracil = 6,7-dimethyl-8-(1-D-ribityl)lumazine + phosphate + 2 H2O + H(+) [RHEA:26152]
